XMP biosynthesis via de novo pathway in Terasakiispira papahanaumokuakeensis

Class: Purine metabolism. Proteins placed by automatic annotation (unreviewed entries).

Sub-pathway: XMP from IMP
Step 1 of 1: IMP dehydrogenase (EC 1.1.1.205). Genes: guaB (BFW38_00930, A0A1E2V5P6)
  IMP + NAD(+) + H2O = XMP + NADH + H(+) [RHEA:11708]
